Nitrogen metabolism - Streptomyces huasconensis
KEGG pathway shk00910
Organism: Streptomyces huasconensis (Prokaryotes > Bacteria > Actinomycetota > Streptomyces)
Projected from a reference pathway through KEGG orthologs, so not all of it need apply to this organism.
Class: Metabolism > Energy metabolism

[Dissimilatory nitrate reduction, nitrate => ammonia (module M00530, complete in this genome)]
(1) Nitrate => Nitrite. Nitrite + Acceptor + H2O <=> Nitrate + Reduced acceptor (R00798, EC 1.7.99.-). Catalysed by assimilatory nitrate reductase electron transfer subunit: J2N69_10945; nitrate reductase / nitrite oxidoreductase, alpha subunit: J2N69_31900; nitrate reductase / nitrite oxidoreductase, beta subunit: narH (J2N69_31895); assimilatory nitrate reductase catalytic subunit: J2N69_10895; nitrate reductase gamma subunit: narI (J2N69_31885). Alternatively: Nitrate + Hydroquinone <=> Nitrite + Quinone + H2O (R09497, EC 1.7.5.1). Catalysed by nitrate reductase / nitrite oxidoreductase, alpha subunit: J2N69_31900; nitrate reductase / nitrite oxidoreductase, beta subunit: narH; nitrate reductase gamma subunit: narI.
(2) Nitrite => Ammonia. Ammonia + 3 NAD+ + 2 H2O <=> Nitrite + 3 NADH + 3 H+ (R00787, EC 1.7.1.15). Catalysed by nitrite reductase (NADH) large subunit: nirB (J2N69_10950); nitrite reductase (NADH) small subunit: nirD (J2N69_10955).

[Further reactions]
Ammonia => L-Glutamine. ATP + L-Glutamate + Ammonia <=> ADP + Orthophosphate + L-Glutamine (R00253, EC 6.3.1.2). Catalysed by glutamine synthetase: J2N69_06140, glnA (J2N69_09490), J2N69_09570, J2N69_09705.
L-Glutamate <=> Ammonia. L-Glutamate + NAD+ + H2O <=> 2-Oxoglutarate + Ammonia + NADH + H+ (R00243, EC 1.4.1.2). Catalysed by glutamate dehydrogenase: J2N69_13870.
L-Glutamate <=> Ammonia. L-Glutamate + NADP+ + H2O <=> 2-Oxoglutarate + Ammonia + NADPH + H+ (R00248, EC 1.4.1.13, 1.4.1.4). Catalysed by glutamate dehydrogenase (NADP+): gdhA (J2N69_00645); glutamate synthase (NADPH) large chain: gltB (J2N69_08630); glutamate synthase (NADPH) small chain: J2N69_08625.
L-Glutamine => L-Glutamate. 2 L-Glutamate + NADP+ <=> L-Glutamine + 2-Oxoglutarate + NADPH + H+ (R00114, EC 1.4.1.13). Catalysed by glutamate synthase (NADPH) large chain: gltB; glutamate synthase (NADPH) small chain: J2N69_08625.
CO2 => HCO3-. HCO3- + H+ <=> CO2 + H2O (R10092, EC 4.2.1.1). Catalysed by carbonic anhydrase: J2N69_00615, J2N69_03545, J2N69_08965, J2N69_20220.
HCO3- + Cyanate => Carbamate. Cyanate + H+ + HCO3- <=> CO2 + Carbamate (R03546, EC 4.2.1.104). Catalysed by cyanate lyase: cynS (J2N69_00620).
2-Nitropropane => Nitrite. Ethylnitronate + Oxygen + Reduced FMN <=> Acetaldehyde + Nitrite + FMN + H2O (R00025, EC 1.13.12.16). Catalysed by nitronate monooxygenase: J2N69_11595.

[Other genes on the map]
J2N69_08375: MFS transporter [K02575]
J2N69_13600: NarK/NasA family nitrate transporter [K02575]

[Modules complete in this genome]
Dissimilatory nitrate reduction, nitrate => ammonia (M00530)
